Ubiquitin mediated proteolysis - Gorilla gorilla gorilla (western lowland gorilla)
KEGG pathway ggo04120
Organism: Gorilla gorilla gorilla (western lowland gorilla) (Eukaryotes > Animals > Mammals > Primates)
Derived from the reference map by orthology, which does not show that the pathway is active here.
Class: Genetic Information Processing > Folding, sorting and degradation

Genes
- UBB (101144449): polyubiquitin-B [K08770]
- UBC (101151508): polyubiquitin-C [K08770]
- UBA52 (101137109): ubiquitin-60S ribosomal protein L40 isoform X2 [K02927]
- 101146667: LOW QUALITY PROTEIN: ubiquitin-like [K02927]
- RPS27A (101136689): ubiquitin-40S ribosomal protein S27a [K02977]
- UBA1 (101127886): ubiquitin-like modifier-activating enzyme 1 isoform X2 [K03178; EC 6.2.1.45]
- SAE1 (101124599): SUMO-activating enzyme subunit 1 [K10684; EC 6.2.1.45]
- UBA2 (101153498): SUMO-activating enzyme subunit 2 isoform X1 [K10685; EC 6.2.1.45]
- UBA3 (101131301): NEDD8-activating enzyme E1 catalytic subunit isoform X1 [K10686; EC 6.2.1.64]
- UBA7 (101144918): ubiquitin-like modifier-activating enzyme 7 isoform X1 [K10698; EC 6.2.1.45]
- UBA6 (101125792): ubiquitin-like modifier-activating enzyme 6 [K10699; EC 6.2.1.45]
- UBE2A (101140178): ubiquitin-conjugating enzyme E2 [K10573; EC 2.3.2.23]
- UBE2B (101153716): ubiquitin-conjugating enzyme E2 [K10574; EC 2.3.2.23]
- UBE2C (101149284): ubiquitin-conjugating enzyme E2 [K06688; EC 2.3.2.23]
